Organism: Carica papaya
Source: MapMan bin assignment (PLAZA 5.0)

Genes assigned to this bin (2):
- Cpa.g.sc75.27
- Cpa.g.sc259.5

MapMan bin: Photosynthesis > calvin cycle > ribulose-1,5-bisphosphat carboxylase/oxygenase (RuBisCo) activity > RuBisCo assembly > assembly factor (BSD2)
Identifier: 1.2.1.2.7
Parent bin: Photosynthesis > calvin cycle > ribulose-1,5-bisphosphat carboxylase/oxygenase (RuBisCo) activity > RuBisCo assembly
